# Coenzyme metabolism > tetrahydrofolate metabolism > pterin biosynthesis

Organism: Daucus carota
Source: MapMan bin assignment (PLAZA 5.0)

Coenzyme metabolism > tetrahydrofolate metabolism > pterin biosynthesis > Nudix-type hydrolase (4):
- DCAR_017507
- DCAR_026708
- DCAR_026707
- DCAR_023699

Coenzyme metabolism > tetrahydrofolate metabolism > pterin biosynthesis > dihydroneopterin aldolase (2):
- DCAR_009071
- DCAR_020685

Identifier: 7.5.2
Parent bin: Coenzyme metabolism > tetrahydrofolate metabolism
Child terms with annotated genes: Coenzyme metabolism > tetrahydrofolate metabolism > pterin biosynthesis > Nudix-type hydrolase (4); Coenzyme metabolism > tetrahydrofolate metabolism > pterin biosynthesis > dihydroneopterin aldolase (2)
